Oxidative phosphorylation in Thalassobius vesicularis

Class: Energy metabolism. Proteins placed by automatic annotation (unreviewed entries).

Member: cytochrome-c oxidase (EC 7.1.1.9). Genes: ccoN (E7681_16170, A0A4S3M5M9)
  4 Fe(II)-[cytochrome c] + O2 + 8 H(+)(in) = 4 Fe(III)-[cytochrome c] + 2 H2O + 4 H(+)(out) [RHEA:11436]
Other members. Genes: ccoP (E7681_16185, A0A4S3M8D1)
